Malonyl-CoA biosynthesis in Intestinimonas butyriciproducens

Class: Lipid metabolism. Proteins placed by automatic annotation (unreviewed entries).

Sub-pathway: malonyl-CoA from acetyl-CoA
Step 1 of 1: biotin carboxylase (EC 6.3.4.14). Genes: IB211_02327c (A0A0S2W5V6)
  N(6)-biotinyl-L-lysyl-[protein] + hydrogencarbonate + ATP = N(6)-carboxybiotinyl-L-lysyl-[protein] + ADP + phosphate + H(+) [RHEA:13501]
Step 1 of 1: acetyl-CoA carboxytransferase (EC 2.1.3.15). Genes: accD (IB211_02326c, A0A0S2W5T2), accA (IB211_02325c, A0A0S2W5T9)
  N(6)-carboxybiotinyl-L-lysyl-[protein] + acetyl-CoA = N(6)-biotinyl-L-lysyl-[protein] + malonyl-CoA [RHEA:54728]
